Organism: Aquimarina algicola. Proteins placed by automatic annotation (unreviewed entries).

Sub-pathway: UMP from uridine
Step 1 of 1: uridine/cytidine kinase (EC 2.7.1.48). Genes: FHK87_14715 (A0A504J9S2)
  cytidine + ATP = CMP + ADP + H(+) [RHEA:24674]
  uridine + ATP = UMP + ADP + H(+) [RHEA:16825]

Pathway: UMP biosynthesis via salvage pathway (pyrimidine metabolism) in Aquimarina algicola.
